# Toluene degradation - Serpentinimonas raichei
KEGG pathway cbaa00623
Organism: Serpentinimonas raichei (Prokaryotes > Bacteria > Betaproteobacteria > Serpentinimonas)
Genes are placed on KEGG's reference pathway by orthology. The organism may not use every step.
Class: Metabolism > Xenobiotics biodegradation and metabolism

Reactions:
* Benzaldehyde => Benzoate. Benzaldehyde + NAD+ + H2O <=> Benzoate + NADH + H+ (R01419, EC 1.2.1.28). Catalysed by benzaldehyde dehydrogenase (NAD): SRAA_2263.
* 3-Hydroxybenzaldehyde => 3-Hydroxybenzoate. 3-Hydroxybenzaldehyde + NAD+ + H2O <=> 3-Hydroxybenzoate + NADH + H+ (R07667, EC 1.2.1.28). Catalysed by benzaldehyde dehydrogenase (NAD): SRAA_2263.
* 4-Hydroxybenzaldehyde => 4-Hydroxybenzoate. 4-Hydroxybenzaldehyde + NAD+ + H2O <=> 4-Hydroxybenzoate + NADH + H+ (R01293, EC 1.2.1.28). Catalysed by benzaldehyde dehydrogenase (NAD): SRAA_2263.
* 3-Chloro-2-methyldienelactone => 3-Chloro-2-methylmaleylacetate. 3-Chloro-2-methyldienelactone + H2O <=> 3-Chloro-2-methylmaleylacetate (R09220, EC 3.1.1.45). Catalysed by carboxymethylenebutenolidase: SRAA_0167.
* 2-Chloro-5-methyl-cis-dienelactone => 2-Chloro-5-methylmaleylacetate. 2-Chloro-5-methyl-cis-dienelactone + H2O <=> 2-Chloro-5-methylmaleylacetate (R09222, EC 3.1.1.45). Catalysed by carboxymethylenebutenolidase: SRAA_0167.
